# Tnfsf13
Organism: Mus musculus (translated from human by orthology)
Evidence: text mining, prediction, high-throughput screens or automatic expansion of pathway diagrams; not curated as such by hand
Identifier: Q5F2A4

Text-mined or predicted regulation:
E2f4 (Transcription factor E2F4) regulates transcription of Tnfsf13 [HTRIdb, PAZAR, DoRothEA confidence D; PMID 17531812]
Hoxc4 (Homeobox protein Hox-C4) induces transcription of Tnfsf13 [ExTRI; PMID 23178148]
Sp1 induces transcription of Tnfsf13 [ExTRI; PMID 22296504]
Transcription factors without a cited paper, each regulates transcription of Tnfsf13: Ctcf, Ets1, Hnf4a, Mitf, Stat1 [PAZAR, DoRothEA confidence D]